Reactions with no subsystem in Propionibacterium jensenii DSM 20535
Subsystem of AGORA2 Propionibacterium jensenii DSM 20535, a genome-scale metabolic model of Propionibacterium jensenii DSM 20535, version 2.01. It holds 3 reactions.

1. ribonucleoside-diphosphate reductase (CDP), reversible (RNDR3r)
   CDP + Reduced thioredoxin ⇌ dCDP + Water + Oxidized thioredoxin  (cytoplasm)

2. ribonucleoside-diphosphate reductase (UDP), reversible (RNDR4r)
   Reduced thioredoxin + UDP ⇌ dUDP + Water + Oxidized thioredoxin  (cytoplasm)

3. biomass498
   0.0030965 10-Formyltetrahydrofolate + 0.0030965 2-Demethylmenaquinone 8 + 0.0030965 5-Methyltetrahydrofolate + 0.0030965 acyl carrier protein + 0.025011 Peptidoglycan polymer (n subunits) + 0.0030965 Adenosylcobalamin + 0.42793 L-alanine + 0.0030965 S-Adenosyl-L-methionine + 0.2467 L-arginine + 0.20083 L-asparagine + 0.20083 L-aspartate + 40.1102 ATP + 0.0030965 calcium(2+) + 0.0030965 Chloride + 0.010648 cardiolipin (tetraoctadecanoyl, n-C18:0) + 0.010648 cardiolipin (14-methyl-hexadecanoyl, anteiso-C17) + 0.010648 cardiolipin (15-methyl-hexadecanoyl, iso-C17) + 0.0030965 Coenzyme A + 0.0030965 Co2+ + 0.084104 CTP + 0.0030965 Cu2+ + 0.076146 L-cysteine + 0.010038 dATP + 0.021997 dCTP + 0.021997 dGTP + DNA replication + 0.010038 dTTP + 0.0030965 Flavin adenine dinucleotide oxidized + 0.0030965 Fe2+ + 0.0030965 Fe3+ + 0.21909 L-glutamine + 0.21909 L-glutamate + 0.50987 Glycine + 0.001806 glycerol teichoic acid (n=45), linked, unsubstituted + 0.001806 glycerol teichoic acid (n=45), linked, D-ala substituted + 0.001806 glycerol teichoic acid (n=45), linked, glucose substituted + 0.0030965 Reduced glutathione + 0.13541 GTP + 35.5403 Water + 0.079264 L-histidine + 0.2418 L-isoleucine + 0.0030965 potassium + 0.37539 L-leucine + 0.28544 L-lysine + 0.1278 L-methionine + 0.0030965 magnesium + 0.0030965 Mn2+ + 0.0030965 Menaquinone 8 + 0.0030965 Nicotinamide adenine dinucleotide + 0.0030965 Nicotinamide adenine dinucleotide phosphate + 0.010648 phosphatidylethanolamine (dioctadecanoyl, n-C18:0) + 0.010648 Phosphatidylethanolamine (14-methyl-hexadecanoyl, anteiso-C17) + 0.010648 Phosphatidylethanolamine (15-methyl-hexadecanoyl, iso-C17) + 0.010648 Phosphatidylglycerol (dioctadecanoyl, n-C18:0) + 0.010648 Phosphatidylglycerol (14-methyl-hexadecanoyl, anteiso-C17) + 0.010648 Phosphatidylglycerol (15-methyl-hexadecanoyl, iso-C17) + 0.15452 L-phenylalanine + 0.0030965 Protoheme + 0.18435 L-proline + Protein biosynthesis + 0.0030965 Putrescine + 0.0030965 Pyridoxal 5-phosphate + 0.0030965 Ubiquinone-8 + 0.0030965 Riboflavin + RNA transcription + 0.17946 L-serine + 0.0030965 Siroheme + 0.0030965 sulfate + 0.0030965 Spermidine + 0.001885 minor teichoic acid (acetylgalactosamine glucose phosphate, n=30) + 0.0030965 5,6,7,8-Tetrahydrofolate + 0.0030965 Thiamine diphosphate + 0.21107 L-threonine + 0.047202 L-tryptophan + 0.12068 L-tyrosine + 0.025011 Undecaprenyl diphosphate + 0.001806 UDP-D-glucuronate + 0.090832 UTP + 0.35223 L-valine + 0.0030965 Zinc → 0.025011 Peptidoglycan polymer (n-1 subunits) + 40 ADP + 0.0030965 apoprotein + Produced biomass + 0.0030965 Cobinamide + 0.0030965 5,6-Dimethylbenzimidazole + 40 proton + 39.9969 hydrogenphosphate + 0.48459 Diphosphate  (cytoplasm)